5-methoxycarbonylmethyl-2-thiouridine-tRNA biosynthesis in Ancylostoma ceylanicum

Class: tRNA modification. Proteins placed by automatic annotation (unreviewed entries).

Member: tRNA carboxymethyluridine synthase (EC 2.3.1.311). Genes: Acey_s0051.g2071 (Y032_0051g2071, A0A016U8M1), ANCCEY_08591 (A0A0D6LMA8)
  uridine(34) in tRNA + acetyl-CoA + S-adenosyl-L-methionine + H2O = 5-(carboxymethyl)uridine(34) in tRNA + 5'-deoxyadenosine + L-methionine + CoA + 2 H(+) [RHEA:61020]
Other members. Genes: Acey_s0162.g3422 (Y032_0162g3422, A0A016SWY3), Acey_s0085.g1867 (Y032_0085g1867, A0A016TQ80), Acey_s0027.g1591 (Y032_0027g1591, A0A016UT37), Acey_s0985.g3292 (Y032_0985g3292, A0A016W907), Acey_s0419.g1123 (Y032_0419g1123, A0A016X1A8), ANCCEY_13220 (A0A0D6L9A2), ANCCEY_12350 (A0A0D6LLR4), ANCCEY_08715 (A0A0D6LLX8), ANCCEY_05229 (A0A0D6LUZ5), ANCCEY_07568 (A0A0D6M0B8), ANCCEY_03946 (A0A0D6M0I2)
